Drug metabolism - other enzymes in unclassified Clostridiales 2 (metagenomic species pangenome msp_1487)
Subsystem of Gut microbiome atlas model msp_1487, a genome-scale metabolic model of unclassified Clostridiales 2 (metagenomic species pangenome msp_1487). It holds 5 reactions.
The model file names no subsystems; reactions are grouped by the subsystem or pathway that their identifiers have in BiGG, VMH, KEGG or MetaCyc, so a group may be only a fragment of its pathway.

reaction | equation | compartment | EC | gene rule | PMID
5-fluorouridine:phosphate alpha-D-ribosyltransferase | Ribose 1-phosphate + 5-FU <=> Phosphate + H+ + 5-Fluorouridine | cytosol | 2.4.2.3 | - | -
ATP:5-fluorouridine 5'-phosphotransferase | ATP + 5-Fluorouridine <=> ADP + 5-Fluorouridine monophosphate | cytosol | 2.7.1.48 | - | -
5-fluorouridine monophosphate:diphosphate | PRPP + 5-FU => PPi + 5-Fluorouridine monophosphate | cytosol | 2.4.2.10 | - | -
6-thioinosine 5'-monophosphate:NAD+ oxidoreductase | H2O + NAD + 6-Thioinosine 5'-monophosphate <=> NADH + H+ + 6-Thioxanthine 5'-monophosphate | cytosol | 1.1.1.205 | - | -
6-thioxanthine 5'-monophosphate:L-glutamine amido-ligase | PPi + AMP + L-Glutamate + H+ + 6-Thioguanosine monophosphate => H2O + ATP + L-Glutamine + 6-Thioxanthine 5'-monophosphate | cytosol | 6.3.5.2 | - | -